A KEGG organism pathway
Organism: Serratia marcescens WW4 (Prokaryotes > Bacteria > Enterobacteria > Serratia)
Projected from a reference pathway through KEGG orthologs, so not all of it need apply to this organism.

[Reactions]
Propenoyl-CoA <=> 3-Hydroxypropionyl-CoA. 3-Hydroxypropionyl-CoA <=> Propenoyl-CoA + H2O (R03045, EC 4.2.1.17). Catalysed by enoyl-CoA hydratase: paaF (SMWW4_v1c30990); 3-hydroxyacyl-CoA dehydrogenase / enoyl-CoA hydratase / 3-hydroxybutyryl-CoA epimerase: fadJ (SMWW4_v1c34850); 3-hydroxyacyl-CoA dehydrogenase / enoyl-CoA hydratase / 3-hydroxybutyryl-CoA epimerase / enoyl-CoA isomerase: fadB (SMWW4_v1c02630).
3-Oxopropanoate => Acetyl-CoA. 3-Oxopropanoate + CoA + NAD+ <=> Acetyl-CoA + CO2 + NADH + H+ (R00705, EC 1.2.1.18, 1.2.1.27). Catalysed by malonate-semialdehyde dehydrogenase (acetylating) / methylmalonate-semialdehyde dehydrogenase: SMWW4_v1c05540, SMWW4_v1c46160.
3-Oxopropanoate => Acetyl-CoA. 3-Oxopropanoate + CoA + NADP+ <=> Acetyl-CoA + CO2 + NADPH + H+ (R00706, EC 1.2.1.18). Catalysed by malonate-semialdehyde dehydrogenase (acetylating) / methylmalonate-semialdehyde dehydrogenase: SMWW4_v1c05540, SMWW4_v1c46160.
3-Oxopropanoate <=> beta-Alanine. L-Alanine + 3-Oxopropanoate <=> Pyruvate + beta-Alanine (R00907, EC 2.6.1.18). Catalysed by beta-alanine--pyruvate transaminase: SMWW4_v1c05550.
beta-Alanine <=> 3-Oxopropanoate. beta-Alanine + 2-Oxoglutarate <=> 3-Oxopropanoate + L-Glutamate (R00908, EC 2.6.1.19). Catalysed by 4-aminobutyrate aminotransferase: puuE (SMWW4_v1c42700).
beta-Alanine => Pantothenate. ATP + (R)-Pantoate + beta-Alanine <=> AMP + Diphosphate + Pantothenate (R02473, EC 6.3.2.1). Catalysed by pantoate--beta-alanine ligase: panC (SMWW4_v1c41010).
L-Aspartate => beta-Alanine. L-Aspartate <=> beta-Alanine + CO2 (R00489, EC 4.1.1.11). Catalysed by aspartate 1-decarboxylase: panD (SMWW4_v1c41020).
3-Ureidopropionate <=> beta-Alanine. 3-Ureidopropionate + H2O <=> beta-Alanine + CO2 + Ammonia (R00905, EC 3.5.1.6). Catalysed by beta-ureidopropionase / N-carbamoyl-L-amino-acid hydrolase: SMWW4_v1c25350.
Spermidine => 1,3-Diaminopropane + 4-Aminobutyraldehyde. Spermidine + Oxygen + H2O <=> 1,3-Diaminopropane + 4-Aminobutyraldehyde + Hydrogen peroxide (R01914, EC 1.5.99.6). Catalysed by spermidine dehydrogenase: SMWW4_v1c37420.
4-Aminobutyraldehyde => 4-Aminobutanoate. 4-Aminobutyraldehyde + NAD+ + H2O <=> 4-Aminobutanoate + NADH + H+ (R02549, EC 1.2.1.19). Catalysed by aminobutyraldehyde dehydrogenase: prr (SMWW4_v1c37430), SMWW4_v1c37480.

[Compounds on the reference map, across all species]
Acetyl-CoA; L-Aspartate; Malonyl-CoA; beta-Alanine; Propanoyl-CoA; Uracil; L-Histidine; 3-Oxopropanoate; Spermidine; 4-Aminobutanoate; Malonate; Carnosine; 5,6-Dihydrouracil; 4-Aminobutyraldehyde; Spermine; Propynoate; Pantothenate; Propenoyl-CoA; 1,3-Diaminopropane; 3-Hydroxypropanoate; N-Acetyl-beta-alanine; beta-Alanyl-N(pi)-methyl-L-histidine; beta-Alanyl-CoA; 3-Ureidopropionate; D-4'-Phosphopantothenate; Quinolinate; beta-Alanyl-L-arginine; beta-Alanyl-L-lysine; 3-Aminopropanal; 3-Hydroxypropionyl-CoA; beta-Nitropropanoate; 3-Aminopropiononitrile

This pathway is beta-Alanine metabolism - Serratia marcescens WW4.
KEGG pathway smw00410
Class: Metabolism > Metabolism of other amino acids

[Related pathways]
Fatty acid biosynthesis; Pyrimidine metabolism; Alanine, aspartate and glutamate metabolism; Arginine and proline metabolism; Cyanoamino acid metabolism; Propanoate metabolism; Pantothenate and CoA biosynthesis
